Organism: Mannheimia varigena USDA-ARS-USMARC-1296. Proteins placed by automatic annotation (unreviewed entries).

Sub-pathway: IMP from hypoxanthine
Step 1 of 1: hypoxanthine phosphoribosyltransferase (EC 2.4.2.8). Genes: X808_11290 (W0QBH5)
  IMP + diphosphate = hypoxanthine + 5-phospho-alpha-D-ribose 1-diphosphate [RHEA:17973]
  GMP + diphosphate = guanine + 5-phospho-alpha-D-ribose 1-diphosphate [RHEA:25424]

Pathway: IMP biosynthesis via salvage pathway (purine metabolism) in Mannheimia varigena USDA-ARS-USMARC-1296.
